Pathway: Ascorbate and aldarate metabolism - Paramisgurnus dabryanus (large-scale loach)
KEGG pathway pdab00053
Organism: Paramisgurnus dabryanus (large-scale loach) (Eukaryotes > Animals > Fishes > Cypriniformes)
Genes are placed on KEGG's reference pathway by orthology. The organism may not use every step.
Class: Metabolism > Carbohydrate metabolism

## Ascorbate biosynthesis, animals, glucose-1P => ascorbate (module M00129, partly present)
(1) D-Glucose 1-phosphate => UDP-glucose. UTP + D-Glucose 1-phosphate <=> Diphosphate + UDP-glucose (R00289, EC 2.7.7.9). Catalysed by UTP--glucose-1-phosphate uridylyltransferase: ugp2b (135737395), ugp2a (135785787).
(2) UDP-glucose => UDP-glucuronate. UDP-glucose + H2O + 2 NAD+ <=> UDP-glucuronate + 2 NADH + 2 H+ (R00286, EC 1.1.1.22). Catalysed by UDPglucose 6-dehydrogenase: ugdh (135736004).
(3) UDP-glucuronate <=> beta-D-Glucuronoside. UDP-glucuronate + ROH <=> UDP + beta-D-Glucuronoside (R01383, EC 2.4.1.17). Catalysed by glucuronosyltransferase: 135731064, 135731070, 135732705, 135732706, ugt5f1 (135739842), 135774161, 135781482, ugt5a5 (135781484).
(4) beta-D-Glucuronoside => D-Glucuronate. H2O + beta-D-Glucuronoside <=> D-Glucuronate + Alcohol (R01478, EC 3.2.1.31). Catalysed by beta-glucuronidase: gusb (135732786); klotho: kl (135741462).
(5) D-Glucuronate <=> L-Gulonate. L-Gulonate + NADP+ <=> D-Glucuronate + NADPH + H+ (R01481, EC 1.1.1.2). Catalysed by alcohol dehydrogenase (NADP+): akr1a1b (135746184), akr1a1a (135748630).
(6) L-Gulonate <=> L-Gulono-1,4-lactone. L-Gulono-1,4-lactone + H2O <=> L-Gulonate (R02933, EC 3.1.1.17). Catalysed by gluconolactonase: rgn (135783114).
(7) L-Gulono-1,4-lactone => Ascorbate. Reaction R03184 then R00647 or R10053. No gene is listed for this step.

## UDP-GlcA biosynthesis, myo-inositol => GlcA => UDP-GlcA (module M00994, partly present)
(1) myo-Inositol => D-Glucuronate. myo-Inositol + Oxygen <=> D-Glucuronate + H2O (R01184, EC 1.13.99.1). Catalysed by inositol oxygenase: miox (135773821).
(2) D-Glucuronate <=> D-Glucuronate 1-phosphate. ATP + D-Glucuronate <=> ADP + D-Glucuronate 1-phosphate (R01476, EC 2.7.1.43). Catalysed by glucuronokinase: gkup (135771148).
(3) D-Glucuronate 1-phosphate => UDP-glucuronate. Reaction R01381. No gene is listed for this step.

## Further reactions
  L-Galactose => L-Galactono-1,4-lactone. L-Galactose + NAD+ <=> L-Galactono-1,4-lactone + NADH + H+ (R07675, EC 1.1.1.122). Catalysed by D-threo-aldose 1-dehydrogenase: hsd17b14 (135769075).
  UDP-glucuronate => D-Glucuronate. UDP-glucuronate + H2O <=> UDP + D-Glucuronate (R08615, EC 2.4.1.17). Catalysed by glucuronosyltransferase: 135731064, 135731070, 135732705, 135732706, ugt5f1, 135774161, 135781482, ugt5a5.
  D-Glucuronolactone <=> D-Glucarate. D-Glucuronolactone + NAD+ + 2 H2O <=> D-Glucarate + NADH + H+ (R02957, EC 1.2.1.3). Catalysed by aldehyde dehydrogenase (NAD+): aldh16a1 (135760177), aldh3a2a (135771171), aldh3a1 (135771173), 135774163, aldh3a2b (135776601); aldehyde dehydrogenase family 9 member A1: aldh9a1a.1 (135729279), 135729294, aldh9a1b (135750121); aldehyde dehydrogenase family 7 member A1: aldh7a1 (135718113).
  2,5-Dioxopentanoate <=> 2-Oxoglutarate. 2,5-Dioxopentanoate + NADP+ + H2O <=> 2-Oxoglutarate + NADPH + H+ (R00264, EC 1.2.1.3). Catalysed by aldehyde dehydrogenase (NAD+): aldh16a1, aldh3a2a, aldh3a1, 135774163, aldh3a2b.
